# External stimuli response > pathogen > defense mechanisms > defensin activities > defensin (PDF2)

Organism: Spirodela polyrhiza
Source: MapMan bin assignment (PLAZA 5.0)

Genes assigned to this bin (4):
- Spipo7G0028000
- Spipo1G0050400
- Spipo16G0028000
- Spipo5G0045700

Identifier: 26.9.3.2.2
Parent bin: External stimuli response > pathogen > defense mechanisms > defensin activities
